nonaprenyl diphosphate biosynthesis II

Organism: Zea mays CML69
Source: MaizeGDB_E2P2_CML69 E2P2 pathway table (computationally predicted pathway/genome database)

Identifier: PWY-6520
Synonyms: solanesyl diphosphate biosynthesis; solanesyl pyrophosphate biosynthesis
Pathway class: Polyprenyl Biosynthesis
Linked pathways: (2E,6E)-farnesyl diphosphate -> trans, trans-farnesyl diphosphate biosynthesis
Evidence in the reference record: computational

Summary (from the reference record of this pathway):
Isoprenoids are among the most diverse and widely distributed natural compounds. They include both essential products (sterols, quinones, prenylated proteins, chlorophylls) and secondary metabolites (plant terpenoids and hormones) [PMID 15024605]. In this pathway all-trans-geranyl-geranyl diphosphate and multiple units of isopentenyl diphosphate (IPP) undergo a series of polymerizations to form a polyisoprenoid chain of nine units, known as all-trans-nonaprenyl diphosphate or solanesyl diphosphate. In most organisms, the enzyme that adds the isoprenyl units to form all-trans-nonaprenyl diphosphate prefers geranyl diphosphate, as described in nonaprenyl diphosphate biosynthesis I. However, the enzymes found in Arabidopsis thaliana were shown to prefer all-trans-geranyl-geranyl diphosphate [PMID 12437513]. Additional isoprenoid units are added to a maximal length that is determined by the specific synthase. Most organisms generate polyprenyl chains of predominantly one length. Once completed, the polyprenyl chain is incorporated into other molecules, such as quinones. However, the enzyme that attaches the polyprenyl chain to the quinone precursor molecule does not have a preference towards a particular length. Thus, the length of the polyprenyl chain in the mature quinone molecule is determined by the predominant polyprenyl diphosphate synthase enzyme of the organism. Quinones with nine isoprenyl units in the side chains are very common. They are the predominant form of plastoquinones, found in green plants and cyanobacteria, and are the major quinones in some large Gram-negative and Gram-positive genera, including the Pseudomonads and the Streptococci. Nine-isoprenyl quinones are also found in many animals, including the rat. Arabidopsis thaliana col possesses two alleles of solanesyl diphosphate synthases - SPS2 supplies the precursor of the plastoquinone side-chain, while SPS1 contributes to the biosynthesis of the ubiquinone side-chain [PMID 15784989]. A third view of the pathway (PWY-5805-ARA) shows FPP as the starting compound and explicitly depicts the intermediate compounds.

Steps:
1. geranylgeranyl diphosphate + 5 3-methylbut-3-en-1-yl diphosphate => all-trans-nonaprenyl diphosphate + 5 diphosphate (EC 2.5.1.85; RXN-11486)
   enzyme: all-trans-nonaprenyl-diphosphate synthase [geranylgeranyl-diphosphate specific], encoded by Zm00020ab301270

Genes (1): Zm00020ab301270
